L-phenylalanine degradation in Aquamicrobium aerolatum DSM 21857

Class: Amino-acid degradation. Proteins placed by automatic annotation (unreviewed entries).

Sub-pathway: acetoacetate and fumarate from L-phenylalanine
Step 4 of 6: homogentisate 1,2-dioxygenase (EC 1.13.11.5). Genes: hmgA (SAMN03080618_00196, A0A1I3HHV9)
  homogentisate + O2 = 4-maleylacetoacetate + H(+) [RHEA:15449]
